[NiFe] hydrogenase maturation in Mycolicibacterium chlorophenolicum

Class: Protein modification. Proteins placed by automatic annotation (unreviewed entries).

Member. Genes: hypF_1 (MCHLDSM_02256, A0A0J6W740), hypF_2 (MCHLDSM_02311, A0A0J6W793)
  C-terminal L-cysteinyl-[HypE protein] + carbamoyl phosphate + ATP + H2O = C-terminal S-carboxamide-L-cysteinyl-[HypE protein] + AMP + phosphate + diphosphate + H(+) [RHEA:55636]
